Ergothioneine biosynthesis in Kitasatospora setae KM-6054

Class: Amino-acid biosynthesis. Proteins placed by automatic annotation (unreviewed entries).

Member: glutamate--cysteine ligase (EC 6.3.2.2). Genes: gshA (KSE_64570, E4N232)
  L-cysteine + L-glutamate + ATP = gamma-L-glutamyl-L-cysteine + ADP + phosphate + H(+) [RHEA:13285]
Member: L-histidine N(alpha)-methyltransferase (EC 2.1.1.44). Genes: egtD (KSE_64540, E4N229)
  L-histidine + 3 S-adenosyl-L-methionine = hercynine + 3 S-adenosyl-L-homocysteine + 3 H(+) [RHEA:38471]
Member: gamma-glutamyl hercynylcysteine S-oxide synthase (EC 1.14.99.50). Genes: egtB (KSE_64560, E4N231)
  gamma-L-glutamyl-L-cysteine + hercynine + O2 = gamma-L-glutamyl-hercynylcysteine S-oxide + H2O [RHEA:42672]
Member: gamma-glutamyl hercynylcysteine S-oxide hydrolase (EC 3.5.1.118). Genes: egtC (KSE_64550, E4N230)
  gamma-L-glutamyl-hercynylcysteine S-oxide + H2O = S-(hercyn-2-yl)-L-cysteine S-oxide + L-glutamate [RHEA:42684]
